Path2Models BMID000000140802: Galactose metabolism
Organism: Nosema ceranae (strain BRL01)
7 reactions and 3 genes.
The model assigns no subsystems; reactions are grouped by the KEGG pathway of their KEGG reaction, so a group may be only a fragment of its pathway. Arrows are two-way because the pipeline did not curate directions.

reaction | equation | compartment | EC | gene rule | PMID
MNXR14890_i: ATP:alpha-D-glucose 6-phosphotransferase | H(+) + alpha-D-glucose 6-phosphate(2-) + ADP <-> ATP + alpha-D-glucose | intracellular | 2.7.1.1, 2.7.1.2 | NCER_101108 | -
MNXR14892_i: alpha-D-Glucose 6-phosphate phosphohydrolase | H2O + alpha-D-glucose 6-phosphate(2-) <-> phosphate + alpha-D-glucose | intracellular | 3.1.3.9 | NCER_101108 | -
MNXR37123_i: UTP:alpha-D-glucose-1-phosphate uridylyltransferase | H(+) + diphosphate(3-) + UDP-D-glucose(2-) <-> H(+) + UTP (3-) + alpha-D-glucose 1-phosphate(2-) | intracellular | 2.7.7.9 | NCER_100663 | -
MNXR59464_i: UTP:D-Tagatose 6-phosphate 1-phosphotransferase | 2 H(+) + D-tagatose 1,6-bisphosphate + UDP <-> UTP (3-) + D-tagatofuranose 6-phosphate(2-) | intracellular | 2.7.1.11 | NCER_102427 | -
MNXR4173_i: ATP:D-tagatose-6-phosphate 1-phosphotransferase | H(+) + D-tagatose 1,6-bisphosphate + ADP <-> ATP + D-tagatofuranose 6-phosphate(2-) | intracellular | 2.7.1.11, 2.7.1.144, 2.7.1.145, 2.7.1.56 | NCER_102427 | -
MNXR59463_i: CTP:D-Tagatose 6-phosphate 1-phosphotransferase | 2 H(+) + D-tagatose 1,6-bisphosphate + CDP <-> CTP(3-) + D-tagatofuranose 6-phosphate(2-) | intracellular | 2.7.1.11 | NCER_102427 | -
MNXR59465_i: ITP:D-Tagatose 6-phosphate 1-phosphotransferase | 2 H(+) + D-tagatose 1,6-bisphosphate + IDP <-> ITP(3-) + D-tagatofuranose 6-phosphate(2-) | intracellular | 2.7.1.11 | NCER_102427 | -